A KEGG organism pathway
Organism: Zymomonas mobilis subsp. mobilis CP4 = NRRL B-14023 (Prokaryotes > Bacteria > Alphaproteobacteria > Zymomonas)
Projected from a reference pathway through KEGG orthologs, so not all of it need apply to this organism.

Reactions
1-Hydroxymethylnaphthalene => 1-Naphthaldehyde. 1-Hydroxymethylnaphthalene + NAD+ <=> 1-Naphthaldehyde + NADH + H+ (R06917, EC 1.1.1.1). Catalysed by S-(hydroxymethyl)glutathione dehydrogenase / alcohol dehydrogenase: ZCP4_1441; alcohol dehydrogenase, propanol-preferring: ZCP4_0094; alcohol dehydrogenase: ZCP4_1561.
(2-Naphthyl)methanol => 2-Naphthaldehyde. (2-Naphthyl)methanol + NAD+ <=> 2-Naphthaldehyde + NADH + H+ (R06927, EC 1.1.1.1). Catalysed by S-(hydroxymethyl)glutathione dehydrogenase / alcohol dehydrogenase: ZCP4_1441; alcohol dehydrogenase, propanol-preferring: ZCP4_0094; alcohol dehydrogenase: ZCP4_1561.

Name of this pathway: Naphthalene degradation - Zymomonas mobilis subsp. mobilis CP4 = NRRL B-14023
KEGG pathway zmi00626
Class: Metabolism > Xenobiotics biodegradation and metabolism
